A KEGG organism pathway
Organism: Aquimarina besae (Prokaryotes > Bacteria > Bacteroidota > Aquimarina)
The steps and any description are KEGG's general ones. This genome's genes are matched to them by orthology.
Only part of this genome's gene assignments is listed here.

Genes:
* epsC (ACE94K_15935): serine O-acetyltransferase [K00640; EC 2.3.1.30]

The pathway described above: Exopolysaccharide biosynthesis - Aquimarina besae
KEGG pathway abez00543
Class: Metabolism > Glycan biosynthesis and metabolism

Extracellular polysaccharides or exopolysaccharides (EPS) are diverse macromolecules synthesized by microorganisms and secreted into the surrounding environment. Major parts of biofilms for bacterial communities are formed by exopolysaccharides, such as colonic acid, alginate, Psl polysaccharide, poly-N-acetyl-glucosamine and vibrio polysaccharide. Other examples of EPSs include amylovoran and stewartan in plant-pathogenic bacteria, as well as industrially used xanthan.
